Reactions with no subsystem in Kluyveromyces lactis (part 19 of 19)
Subsystem of ecModel_batch_improved (Yeast-Species-GEMs, ec_Kluyveromyces_lactis_GEM), a genome-scale metabolic model of Kluyveromyces lactis. It holds 3572 reactions and 668 genes.

- H+ [cytoplasm] + N-phosphocreatine [cytoplasm] -> H+ [extracellular] + N-phosphocreatine [extracellular]. N-phosphocreatine transport (reversible), no gene assigned. NOTES: added after the Biolog update (PR #149); N-phosphocreatine_P Source
- H2O + O(4)-phospho-L-tyrosine -> L-tyrosine + phosphate in the cytoplasm. acid phosphatase / phosphotransferase, no gene assigned. NOTES: added after the Biolog update (PR #149); rhea:30863;O(4)-phospho-L-tyrosine_P Source
- H+ [extracellular] + triphosphate [extracellular] -> H+ [cytoplasm] + triphosphate [cytoplasm]. Tripolyphosphate transport in via proton symport, no gene assigned. NOTES: added after the Biolog update (PR #149); seed:rxn05717;triphosphate_P Source
- H+ [cytoplasm] + triphosphate [cytoplasm] -> H+ [extracellular] + triphosphate [extracellular]. Tripolyphosphate transport in via proton symport (reversible), no gene assigned. NOTES: added after the Biolog update (PR #149); seed:rxn05717;triphosphate_P Source
- H2O + triphosphate -> pmet_r_4403 in the cytoplasm. Triphosphate phosphohydrolase (arm), encoded by Q6CWI6_KLULA or PPN1.
- H2O + cytidine 2'-phosphate -> cytidine + phosphate in the cytoplasm. alkaline phosphatase (EC 3.1.3.-), no gene assigned. NOTES: added after the Biolog update (PR #149); rhea:37351;cytidine 2'-phosphate_P Source
- H+ [extracellular] + cytidine 2'-phosphate [extracellular] -> H+ [cytoplasm] + cytidine 2'-phosphate [cytoplasm]. Cytidine- 2'- Monophosphate transport in via proton symport, no gene assigned. NOTES: added after the Biolog update (PR #149); seed:rxn05724;cytidine 2'-phosphate_P Source
- H+ [cytoplasm] + cytidine 2'-phosphate [cytoplasm] -> H+ [extracellular] + cytidine 2'-phosphate [extracellular]. Cytidine- 2'- Monophosphate transport in via proton symport (reversible), no gene assigned. NOTES: added after the Biolog update (PR #149); seed:rxn05724;cytidine 2'-phosphate_P Source
- H2O + 2',3'-cyclic UMP -> H+ + uridine 2'-phosphate in the cytoplasm. cyclic phosphodiesterase (EC 3.1.4.37), no gene assigned. NOTES: added after the Biolog update (PR #149); rhea:37239;2',3'-cyclic UMP_P Source
- H+ [extracellular] + 2',3'-cyclic UMP [extracellular] -> H+ [cytoplasm] + 2',3'-cyclic UMP [cytoplasm]. 2',3'-Cyclic UMP transport in via proton symport, no gene assigned. NOTES: added after the Biolog update (PR #149); seed:rxn11402;2',3'-cyclic UMP_P Source
- H+ [cytoplasm] + 2',3'-cyclic UMP [cytoplasm] -> H+ [extracellular] + 2',3'-cyclic UMP [extracellular]. 2',3'-Cyclic UMP transport in via proton symport (reversible), no gene assigned. NOTES: added after the Biolog update (PR #149); seed:rxn11402;2',3'-cyclic UMP_P Source
- H2O + 3-sulfino-L-alanine -> L-alanine + sulphite in the cytoplasm. 3-Sulfino-L-alanine 4-carboxy-lyase (EC 3.13.1.-), no gene assigned. NOTES: added after the Biolog update (PR #149); rhea:28278;3-sulfino-L-alanine_S Source
- H+ [extracellular] + 3-sulfino-L-alanine [extracellular] -> H+ [cytoplasm] + 3-sulfino-L-alanine [cytoplasm]. 3-Sulfino-L-alanine transport via proton antiport, no gene assigned. NOTES: added after the Biolog update (PR #149); seed:rxn12567;3-sulfino-L-alanine_S Source
- H+ [cytoplasm] + 3-sulfino-L-alanine [cytoplasm] -> H+ [extracellular] + 3-sulfino-L-alanine [extracellular]. 3-Sulfino-L-alanine transport via proton antiport (reversible), no gene assigned. NOTES: added after the Biolog update (PR #149); seed:rxn12567;3-sulfino-L-alanine_S Source
- H2O + 3'-AMP -> adenosine + phosphate in the cytoplasm. adenosine 3'-phosphate phosphohydrolase (EC 3.1.3.6), no gene assigned. NOTES: added after the Biolog update (PR #149); rhea:27898;3'-AMP_P Source
- 3'-AMP [extracellular] -> 3'-AMP [cytoplasm]. 3AMP transport via diffusion (extracellular to periplasm), no gene assigned. NOTES: added after the Biolog update (PR #149); seed:rxn07973;3'-AMP_P Source
- 3'-AMP [cytoplasm] -> 3'-AMP [extracellular]. 3AMP transport via diffusion (extracellular to periplasm) (reversible), no gene assigned. NOTES: added after the Biolog update (PR #149); seed:rxn07973;3'-AMP_P Source
- H2O + 6-O-alpha-D-glucopyranosyl-D-fructofuranose -> D-fructose + D-glucose in the cytoplasm. alpha-glucosidase (EC 3.2.1.20), no gene assigned. NOTES: added after the Biolog update (PR #149); sabiork:11700;6-O-alpha-D-glucopyranosyl-D-fructofuranose_C Source
- H+ [extracellular] + 6-O-alpha-D-glucopyranosyl-D-fructofuranose [extracellular] -> H+ [cytoplasm] + 6-O-alpha-D-glucopyranosyl-D-fructofuranose [cytoplasm]. Palatinose transport in via proton symport, no gene assigned. NOTES: added after the Biolog update (PR #149); seed:rxn05629;6-O-alpha-D-glucopyranosyl-D-fructofuranose_C Source
- H+ [cytoplasm] + 6-O-alpha-D-glucopyranosyl-D-fructofuranose [cytoplasm] -> H+ [extracellular] + 6-O-alpha-D-glucopyranosyl-D-fructofuranose [extracellular]. Palatinose transport in via proton symport (reversible), no gene assigned. NOTES: added after the Biolog update (PR #149); seed:rxn05629;6-O-alpha-D-glucopyranosyl-D-fructofuranose_C Source
- H+ [extracellular] + 5-dehydro-D-gluconate [extracellular] -> H+ [cytoplasm] + 5-dehydro-D-gluconate [cytoplasm]. 5-Dehydro-D-gluconate transport via proton symport, no gene assigned. NOTES: added after the Biolog update (PR #149); rhea:28819;5-dehydro-D-gluconate_C Source
- H+ [cytoplasm] + 5-dehydro-D-gluconate [cytoplasm] -> H+ [extracellular] + 5-dehydro-D-gluconate [extracellular]. 5-Dehydro-D-gluconate transport via proton symport (reversible), no gene assigned. NOTES: added after the Biolog update (PR #149); rhea:28819;5-dehydro-D-gluconate_C Source
- H2O + Ala-Asp -> L-aspartate + L-alanine in the vacuole. dipeptidase (EC 3.4.13.18), no gene assigned. NOTES: added after the Biolog update (PR #149); rhea:37267;Ala-Asp_N Source
- H+ [extracellular] + Ala-Asp [extracellular] -> H+ [cytoplasm] + Ala-Asp [cytoplasm]. ala-L-asp-L transport via proton symport, encoded by Q6CNF7_KLULA or Q6CS89_KLULA or KLLA0_D11330g. NOTES: added after the Biolog update (PR #149); seed:rxn12628;Ala-Asp_N Source
- H+ [cytoplasm] + Ala-Asp [cytoplasm] -> H+ [vacuole] + Ala-Asp [vacuole]. ala-L-asp-L transport via proton symport, no gene assigned. NOTES: added after the Biolog update (PR #149); seed:rxn12628;Ala-Asp_N Source
- H+ [vacuole] + Ala-Asp [vacuole] -> H+ [cytoplasm] + Ala-Asp [cytoplasm]. ala-L-asp-L transport via proton symport (reversible), no gene assigned. NOTES: added after the Biolog update (PR #149); seed:rxn12628;Ala-Asp_N Source
- H+ [cytoplasm] + Ala-Asp [cytoplasm] -> H+ [extracellular] + Ala-Asp [extracellular]. ala-L-asp-L transport via proton symport (reversible), encoded by Q6CNF7_KLULA or Q6CS89_KLULA or KLLA0_D11330g. NOTES: added after the Biolog update (PR #149); seed:rxn12628;Ala-Asp_N Source
- H2O + 2',3'-cyclic CMP -> H+ + cytidine 2'-phosphate in the cytoplasm. cyclic phosphodiesterase (EC 3.1.4.37), no gene assigned. NOTES: added after the Biolog update (PR #149); rhea:41956;cytidine 2'-phosphate_P Source
- H+ [extracellular] + 2',3'-cyclic CMP [extracellular] -> H+ [cytoplasm] + 2',3'-cyclic CMP [cytoplasm]. 2',3'-Cyclic CMP transport in via proton symport, no gene assigned. NOTES: added after the Biolog update (PR #149); seed:rxn11401;2',3'-cyclic CMP_P Source
- H+ [cytoplasm] + 2',3'-cyclic CMP [cytoplasm] -> H+ [extracellular] + 2',3'-cyclic CMP [extracellular]. 2',3'-Cyclic CMP transport in via proton symport (reversible), no gene assigned. NOTES: added after the Biolog update (PR #149); seed:rxn11401;2',3'-cyclic CMP_P Source
- ATP + D-tagatose -> ADP + H+ + D-tagatofuranose 6-phosphate in the cytoplasm. ATP:D-tagatose 6-phosphotransferase (EC 2.7.1.101), no gene assigned. NOTES: added after the Biolog update (PR #149); seed:rxn02094;D-tagatose_C Source
- D-tagatose [extracellular] -> D-tagatose [cytoplasm]. D-tagatose uptake via diffusion, encoded by RAG1_KLULA. NOTES: added after the Biolog update (PR #149); bigg:TAGAT_Dt;D-tagatose_C Source
- D-tagatose [cytoplasm] -> D-tagatose [extracellular]. D-tagatose uptake via diffusion (reversible), encoded by RAG1_KLULA. NOTES: added after the Biolog update (PR #149); bigg:TAGAT_Dt;D-tagatose_C Source
- H+ [extracellular] + Ala-Gln [extracellular] -> H+ [cytoplasm] + Ala-Gln [cytoplasm]. Ala-Gln transport via proton symport, encoded by Q6CNF7_KLULA or Q6CS89_KLULA or KLLA0_D11330g. NOTES: added after the Biolog update (PR #149); seed:rxn12568;Ala-Gln_N Source
- H+ [cytoplasm] + Ala-Gln [cytoplasm] -> H+ [vacuole] + Ala-Gln [vacuole]. Ala-Gln transport via proton symport, no gene assigned. NOTES: added after the Biolog update (PR #149); seed:rxn12568;Ala-Gln_N Source
- H2O + Ala-Gln -> L-glutamine + L-alanine in the vacuole. cytosol nonspecific dipeptidase (EC 3.4.13.18), no gene assigned. NOTES: added after the Biolog update (PR #149); rhea:37275;Ala-Gln_N Source
- H+ [vacuole] + Ala-Gln [vacuole] -> H+ [cytoplasm] + Ala-Gln [cytoplasm]. Ala-Gln transport via proton symport (reversible), no gene assigned. NOTES: added after the Biolog update (PR #149); seed:rxn12568;Ala-Gln_N Source
- H+ [cytoplasm] + Ala-Gln [cytoplasm] -> H+ [extracellular] + Ala-Gln [extracellular]. Ala-Gln transport via proton symport (reversible), encoded by Q6CNF7_KLULA or Q6CS89_KLULA or KLLA0_D11330g. NOTES: added after the Biolog update (PR #149); seed:rxn12568;Ala-Gln_N Source
- H+ [cytoplasm] + Ala-Glu [cytoplasm] -> H+ [vacuole] + Ala-Glu [vacuole]. L-alanyl-L-glutamate transport in via proton symport, no gene assigned. NOTES: added after the Biolog update (PR #149); rhea:35131;Ala-Glu_N Source
- H2O + Ala-Glu -> L-glutamate + L-alanine in the vacuole. L-alanyl-gamma-L-glutamate peptidase (EC 3.4.13.18), no gene assigned. NOTES: added after the Biolog update (PR #149); rhea:29335;Ala-Glu_N Source
- H+ [vacuole] + Ala-Glu [vacuole] -> H+ [cytoplasm] + Ala-Glu [cytoplasm]. L-alanyl-L-glutamate transport in via proton symport (reversible), no gene assigned. NOTES: added after the Biolog update (PR #149); rhea:35131;Ala-Glu_N Source
- H+ [cytoplasm] + Ala-Glu [cytoplasm] -> H+ [extracellular] + Ala-Glu [extracellular]. L-alanyl-L-glutamate transport in via proton symport (reversible), encoded by Q6CNF7_KLULA or Q6CS89_KLULA or KLLA0_D11330g. NOTES: added after the Biolog update (PR #149); rhea:35131;Ala-Glu_N Source
- H+ [extracellular] + Ala-Glu [extracellular] -> H+ [cytoplasm] + Ala-Glu [cytoplasm]. L-alanyl-L-glutamate transport in via proton symport, encoded by Q6CNF7_KLULA or Q6CS89_KLULA or KLLA0_D11330g. NOTES: added after the Biolog update (PR #149); rhea:35131;Ala-Glu_N Source
- H+ [cytoplasm] + Ala-Thr [cytoplasm] -> H+ [vacuole] + Ala-Thr [vacuole]. Ala-Thr transport via proton symport, no gene assigned. NOTES: added after the Biolog update (PR #149); Ala-Thr_N Source
- H2O + Ala-Thr -> L-alanine + L-threonine in the vacuole. Cytosol non-specific dipeptidase (EC 3.4.13.18), no gene assigned. NOTES: added after the Biolog update (PR #149); rhea:37299;Ala-Thr_N Source
- H+ [vacuole] + Ala-Thr [vacuole] -> H+ [cytoplasm] + Ala-Thr [cytoplasm]. Ala-Thr transport via proton symport (reversible), no gene assigned. NOTES: added after the Biolog update (PR #149); Ala-Thr_N Source
- H+ [cytoplasm] + Ala-Thr [cytoplasm] -> H+ [extracellular] + Ala-Thr [extracellular]. Ala-Thr transport via proton symport (extracellular to cytosol) (reversible), encoded by Q6CNF7_KLULA or Q6CS89_KLULA or KLLA0_D11330g. NOTES: added after the Biolog update (PR #149); Ala-Thr_N Source
- H+ [extracellular] + Ala-Thr [extracellular] -> H+ [cytoplasm] + Ala-Thr [cytoplasm]. Ala-Thr transport via proton symport (extracellular to cytosol), encoded by Q6CNF7_KLULA or Q6CS89_KLULA or KLLA0_D11330g. NOTES: added after the Biolog update (PR #149); Ala-Thr_N Source
- H+ [extracellular] + Gly-Asn [extracellular] -> H+ [cytoplasm] + Gly-Asn [cytoplasm]. Gly-Asn transport via proton symport (extracellular to cytosol), encoded by Q6CNF7_KLULA or Q6CS89_KLULA or KLLA0_D11330g. NOTES: added after the Biolog update (PR #149); Gly-Asn_N Source
- H+ [cytoplasm] + Gly-Asn [cytoplasm] -> H+ [vacuole] + Gly-Asn [vacuole]. Gly-Asn transport via proton symport, no gene assigned. NOTES: added after the Biolog update (PR #149); Gly-Asn_N Source
- H2O + Gly-Asn -> L-asparagine + L-glycine in the vacuole. Cytosol non-specific dipeptidase (EC 3.4.13.18), no gene assigned. NOTES: added after the Biolog update (PR #149); rhea:37307;Gly-Asn_N Source
- H+ [vacuole] + Gly-Asn [vacuole] -> H+ [cytoplasm] + Gly-Asn [cytoplasm]. Gly-Asn transport via proton symport (reversible), no gene assigned. NOTES: added after the Biolog update (PR #149); Gly-Asn_N Source
- H+ [cytoplasm] + Gly-Asn [cytoplasm] -> H+ [extracellular] + Gly-Asn [extracellular]. Gly-Asn transport via proton symport (extracellular to cytosol) (reversible), encoded by Q6CNF7_KLULA or Q6CS89_KLULA or KLLA0_D11330g. NOTES: added after the Biolog update (PR #149); Gly-Asn_N Source
- glycerol 1-phosphate [extracellular] -> glycerol 1-phosphate [cytoplasm]. glycerol 1-phosphate transport, no gene assigned. NOTES: added after the Biolog update (PR #149); glycerol 1-phosphate_P Source
- H2O + glycerol 1-phosphate -> glycerol + phosphate in the cytoplasm. glycerol-1-phosphate phosphohydrolase, encoded by KLLA0_C11143g or KLLA0_C08217g. NOTES: added after the Biolog update (PR #149); glycerol 1-phosphate_P Source
- glycerol 1-phosphate [cytoplasm] -> glycerol 1-phosphate [extracellular]. glycerol 1-phosphate transport (reversible), no gene assigned. NOTES: added after the Biolog update (PR #149); glycerol 1-phosphate_P Source
- H2O + L-cysteate -> ammonium + pyruvate + sulphite in the cytoplasm. L-cysteate bisulfite-lyase (deaminating) (EC 4.4.1.25), no gene assigned. NOTES: added after the Biolog update (PR #149); rhea:13441;L-cysteate_S Source
- H2O + 2',3'-cyclic GMP -> H+ + guanosine 2'-monophosphate in the cytoplasm. cyclic phosphodiesterase (EC 3.1.4.37), no gene assigned. NOTES: added after the Biolog update (PR #149); rhea:37211;guanosine 2'-monophosphate_P Source
- H2O + thymidine 3'-monophosphate -> phosphate + thymidine in the cytoplasm. deoxynucleotide 3'-phosphatase (EC 3.1.3.34), no gene assigned. NOTES: added after the Biolog update (PR #149); rhea:37247;thymidine 3'-monophosphate_P Source
- H2O + Ala-His -> L-histidine + L-alanine in the vacuole. Cytosol non-specific dipeptidase (EC 3.4.13.18), no gene assigned. NOTES: added after the Biolog update (PR #149); rhea:37283;Ala-His_N Source
- H2O + Gly-Gln -> L-glutamine + L-glycine in the vacuole. Cytosol non-specific dipeptidase (EC 3.4.13.18), no gene assigned. NOTES: added after the Biolog update (PR #149); rhea:37315;Gly-Gln_N Source
- H+ [extracellular] + L-cysteate [extracellular] -> H+ [cytoplasm] + L-cysteate [cytoplasm]. L-Cysteate transport via proton symport, no gene assigned. NOTES: added after the Biolog update (PR #149); seed:rxn12602;L-cysteate_S Source
- H+ [cytoplasm] + L-cysteate [cytoplasm] -> H+ [extracellular] + L-cysteate [extracellular]. L-Cysteate transport via proton symport (reversible), no gene assigned. NOTES: added after the Biolog update (PR #149); seed:rxn12602;L-cysteate_S Source
- H+ [extracellular] + 2-hydroxyethane-1-sulfonate [extracellular] -> H+ [cytoplasm] + 2-hydroxyethane-1-sulfonate [cytoplasm]. 2-Hydroxyethanesulfonate transport via proton symport, no gene assigned. NOTES: added after the Biolog update (PR #149); seed:rxn12535;2-hydroxyethane-1-sulfonate_S Source
- H+ [cytoplasm] + 2-hydroxyethane-1-sulfonate [cytoplasm] -> H+ [extracellular] + 2-hydroxyethane-1-sulfonate [extracellular]. 2-Hydroxyethanesulfonate transport via proton symport (reversible), no gene assigned. NOTES: added after the Biolog update (PR #149); seed:rxn12535;2-hydroxyethane-1-sulfonate_S Source
- H+ [extracellular] + Gly-Gln [extracellular] -> H+ [cytoplasm] + Gly-Gln [cytoplasm]. Gly-Gln transport via proton symport, encoded by Q6CNF7_KLULA or Q6CS89_KLULA or KLLA0_D11330g. NOTES: added after the Biolog update (PR #149); seed:rxn12555;Gly-Gln_N Source
- H+ [cytoplasm] + Gly-Gln [cytoplasm] -> H+ [vacuole] + Gly-Gln [vacuole]. Gly-Gln transport via proton symport, no gene assigned. NOTES: added after the Biolog update (PR #149); seed:rxn12555;Gly-Gln_N Source
- H+ [vacuole] + Gly-Gln [vacuole] -> H+ [cytoplasm] + Gly-Gln [cytoplasm]. Gly-Gln transport via proton symport (reversible), no gene assigned. NOTES: added after the Biolog update (PR #149); seed:rxn12555;Gly-Gln_N Source
- H+ [cytoplasm] + Gly-Gln [cytoplasm] -> H+ [extracellular] + Gly-Gln [extracellular]. Gly-Gln transport via proton symport (reversible), encoded by Q6CNF7_KLULA or Q6CS89_KLULA or KLLA0_D11330g. NOTES: added after the Biolog update (PR #149); seed:rxn12555;Gly-Gln_N Source
- H+ [extracellular] + O(4)-phospho-L-tyrosine [extracellular] -> H+ [cytoplasm] + O(4)-phospho-L-tyrosine [cytoplasm]. Phosphotyrosine transport via proton symport, no gene assigned. NOTES: added after the Biolog update (PR #149); seed:rxn12580;O(4)-phospho-L-tyrosine_P Source
- H+ [cytoplasm] + O(4)-phospho-L-tyrosine [cytoplasm] -> H+ [extracellular] + O(4)-phospho-L-tyrosine [extracellular]. Phosphotyrosine transport via proton symport (reversible), no gene assigned. NOTES: added after the Biolog update (PR #149); seed:rxn12580;O(4)-phospho-L-tyrosine_P Source
- H+ [extracellular] + Ala-His [extracellular] -> H+ [cytoplasm] + Ala-His [cytoplasm]. Ala-His transport via proton symport, encoded by Q6CNF7_KLULA or Q6CS89_KLULA or KLLA0_D11330g. NOTES: added after the Biolog update (PR #149); seed:rxn12594;Ala-His_N Source
- H+ [cytoplasm] + Ala-His [cytoplasm] -> H+ [vacuole] + Ala-His [vacuole]. Ala-His transport via proton symport, no gene assigned. NOTES: added after the Biolog update (PR #149); seed:rxn12594;Ala-His_N Source
- H+ [vacuole] + Ala-His [vacuole] -> H+ [cytoplasm] + Ala-His [cytoplasm]. Ala-His transport via proton symport (reversible), no gene assigned. NOTES: added after the Biolog update (PR #149); seed:rxn12594;Ala-His_N Source
- H+ [cytoplasm] + Ala-His [cytoplasm] -> H+ [extracellular] + Ala-His [extracellular]. Ala-His transport via proton symport (reversible), encoded by Q6CNF7_KLULA or Q6CS89_KLULA or KLLA0_D11330g. NOTES: added after the Biolog update (PR #149); seed:rxn12594;Ala-His_N Source
- thymidine 3'-monophosphate [extracellular] -> thymidine 3'-monophosphate [cytoplasm]. thymidine 3-monophosphate transport, no gene assigned. NOTES: added after the Biolog update (PR #149); thymidine 3'-monophosphate_P Source
- thymidine 3'-monophosphate [cytoplasm] -> thymidine 3'-monophosphate [extracellular]. thymidine 3-monophosphate transport (reversible), no gene assigned. NOTES: added after the Biolog update (PR #149); thymidine 3'-monophosphate_P Source
- thymidine 5'-monophosphate [extracellular] -> thymidine 5'-monophosphate [cytoplasm]. thymidine 5-monophosphate transport, no gene assigned. NOTES: added after the Biolog update (PR #149); thymidine 5'-monophosphate_P Source
- H2O + thymidine 5'-monophosphate -> phosphate + thymidine in the cytoplasm. nucleotide-specific phosphatase (thymidine 5'-monophosphate), no gene assigned. NOTES: added after the Biolog update (PR #149); thymidine 5'-monophosphate_P Source
- thymidine 5'-monophosphate [cytoplasm] -> thymidine 5'-monophosphate [extracellular]. thymidine 5-monophosphate transport (reversible), no gene assigned. NOTES: added after the Biolog update (PR #149); thymidine 5'-monophosphate_P Source
- H+ [extracellular] + Gly-Glu [extracellular] -> H+ [cytoplasm] + Gly-Glu [cytoplasm]. Gly-Glu transport via proton symport (extracellular to cytosol), encoded by Q6CNF7_KLULA or Q6CS89_KLULA or KLLA0_D11330g. NOTES: added after the Biolog update (PR #149); Gly-Glu_N Source
- H+ [cytoplasm] + Gly-Glu [cytoplasm] -> H+ [vacuole] + Gly-Glu [vacuole]. Gly-Glu transport via proton symport (cytosol to vacuole), no gene assigned. NOTES: added after the Biolog update (PR #149); Gly-Glu_N Source
- H2O + Gly-Glu -> L-glutamate + L-glycine in the vacuole. cytosol nonspecific dipeptidase (EC 3.4.13.18), no gene assigned. NOTES: added after the Biolog update (PR #149); rhea:36463;Gly-Glu_N Source
- H+ [vacuole] + Gly-Glu [vacuole] -> H+ [cytoplasm] + Gly-Glu [cytoplasm]. Gly-Glu transport via proton symport (cytosol to vacuole) (reversible), no gene assigned. NOTES: added after the Biolog update (PR #149); Gly-Glu_N Source
- H+ [cytoplasm] + Gly-Glu [cytoplasm] -> H+ [extracellular] + Gly-Glu [extracellular]. Gly-Glu transport via proton symport (extracellular to cytosol) (reversible), encoded by Q6CNF7_KLULA or Q6CS89_KLULA or KLLA0_D11330g. NOTES: added after the Biolog update (PR #149); Gly-Glu_N Source
- 2',3'-cyclic GMP [extracellular] -> 2',3'-cyclic GMP [cytoplasm]. 23cGMP transport via diffusion (extracellular to periplasm), no gene assigned. NOTES: added after the Biolog update (PR #149); seed:rxn07927;2',3'-cyclic GMP_P Source
- 2',3'-cyclic GMP [cytoplasm] -> 2',3'-cyclic GMP [extracellular]. 23cGMP transport via diffusion (extracellular to periplasm) (reversible), no gene assigned. NOTES: added after the Biolog update (PR #149); seed:rxn07927;2',3'-cyclic GMP_P Source
- H+ [extracellular] + 2-phospho-D-glyceric acid [extracellular] -> 2-phospho-D-glyceric acid [cytoplasm] + H+ [cytoplasm]. D-Glycerate 2-phosphate transport in/out via proton symport, no gene assigned. NOTES: added after the Biolog update (PR #149); seed:rxn05474;2-phospho-D-glyceric acid_P Source
- 2-phospho-D-glyceric acid [cytoplasm] + H+ [cytoplasm] -> H+ [extracellular] + 2-phospho-D-glyceric acid [extracellular]. D-Glycerate 2-phosphate transport in/out via proton symport (reversible), no gene assigned. NOTES: added after the Biolog update (PR #149); seed:rxn05474;2-phospho-D-glyceric acid_P Source
- H+ [extracellular] + 3-phosphonato-D-glycerate(3-) [extracellular] -> 3-phosphonato-D-glycerate(3-) [cytoplasm] + H+ [cytoplasm]. 3-Phospho-D-glycerate transport in/out via proton symport, no gene assigned. NOTES: added after the Biolog update (PR #149); seed:rxn05479;3-phosphonato-D-glycerate(3-)_P Source
- 3-phosphonato-D-glycerate(3-) [cytoplasm] + H+ [cytoplasm] -> H+ [extracellular] + 3-phosphonato-D-glycerate(3-) [extracellular]. 3-Phospho-D-glycerate transport in/out via proton symport (reversible), no gene assigned. NOTES: added after the Biolog update (PR #149); seed:rxn05479;3-phosphonato-D-glycerate(3-)_P Source
- D-glucose 1-phosphate [extracellular] -> D-glucose 1-phosphate [cytoplasm]. D-glucose 1-phosphate transport via diffusion, no gene assigned. NOTES: added after the Biolog update (PR #149); seed:rxn08545;D-glucose 1-phosphate_P Source
- D-glucose 1-phosphate [cytoplasm] -> D-glucose 1-phosphate [extracellular]. D-glucose 1-phosphate transport via diffusion (reversible), no gene assigned. NOTES: added after the Biolog update (PR #149); seed:rxn08545;D-glucose 1-phosphate_P Source
- carbamoyl phosphate [extracellular] -> carbamoyl phosphate [cytoplasm]. carbamoyl phosphate nuclear transport via diffusion, no gene assigned. NOTES: added after the Biolog update (PR #149); seed:rxn09823;carbamoyl phosphate_P Source
- carbamoyl phosphate [cytoplasm] -> carbamoyl phosphate [extracellular]. carbamoyl phosphate nuclear transport via diffusion (reversible), no gene assigned. NOTES: added after the Biolog update (PR #149); seed:rxn09823;carbamoyl phosphate_P Source
- H+ [extracellular] + 3-phospho-serine [extracellular] -> 3-phospho-serine [cytoplasm] + H+ [cytoplasm]. O-Phospho-L-serine transport in via proton symport, no gene assigned. NOTES: added after the Biolog update (PR #149); seed:rxn05640;3-phospho-serine_P Source
- 3-phospho-serine [cytoplasm] + H+ [cytoplasm] -> H+ [extracellular] + 3-phospho-serine [extracellular]. O-Phospho-L-serine transport in via proton symport (reversible), no gene assigned. NOTES: added after the Biolog update (PR #149); seed:rxn05640;3-phospho-serine_P Source
- D-mannose 6-phosphate [extracellular] -> D-mannose 6-phosphate [cytoplasm]. Mannose 6-phosphate transport via diffusion (extracellular to periplasm), no gene assigned. NOTES: added after the Biolog update (PR #149); seed:rxn08880;D-mannose 6-phosphate_P Source
- D-mannose 6-phosphate [cytoplasm] -> D-mannose 6-phosphate [vacuole]. D-mannose 6-phosphate transport, no gene assigned. NOTES: added after Gapfilling (PR #185); MNXR101385
- D-mannose 6-phosphate [vacuole] -> D-mannose 6-phosphate [cytoplasm]. D-mannose 6-phosphate transport (reversible), no gene assigned. NOTES: added after Gapfilling (PR #185); MNXR101385
- D-mannose 6-phosphate [cytoplasm] -> D-mannose 6-phosphate [extracellular]. Mannose 6-phosphate transport via diffusion (extracellular to periplasm) (reversible), no gene assigned. NOTES: added after the Biolog update (PR #149); seed:rxn08880;D-mannose 6-phosphate_P Source
- H+ [extracellular] + D-mannose 1-phosphate [extracellular] -> D-mannose 1-phosphate [cytoplasm] + H+ [cytoplasm]. MAN1P transport in/out via proton symport, no gene assigned. NOTES: added after the Biolog update (PR #149); seed:rxn05609;D-mannose 1-phosphate_P Source
- D-mannose 1-phosphate [cytoplasm] + H+ [cytoplasm] -> H+ [extracellular] + D-mannose 1-phosphate [extracellular]. MAN1P transport in/out via proton symport (reversible), no gene assigned. NOTES: added after the Biolog update (PR #149); seed:rxn05609;D-mannose 1-phosphate_P Source
- choline phosphate [extracellular] -> choline phosphate [cytoplasm]. Choline phosphate intracellular transport, no gene assigned. NOTES: added after the Biolog update (PR #149); bigg:CHOLPtg;choline phosphate_P Source
- choline phosphate [cytoplasm] -> choline phosphate [extracellular]. Choline phosphate intracellular transport (reversible), no gene assigned. NOTES: added after the Biolog update (PR #149); bigg:CHOLPtg;choline phosphate_P Source
- 2',3'-cyclic AMP [extracellular] -> 2',3'-cyclic AMP [cytoplasm]. 23cAMP transport via diffusion (extracellular to periplasm), no gene assigned. NOTES: added after the Biolog update (PR #149); seed:rxn07925;2',3'-cyclic AMP_P Source
- 2',3'-cyclic AMP [cytoplasm] -> 2',3'-cyclic AMP [extracellular]. 23cAMP transport via diffusion (extracellular to periplasm) (reversible), no gene assigned. NOTES: added after the Biolog update (PR #149); seed:rxn07925;2',3'-cyclic AMP_P Source
- D-Glucosamine [extracellular] -> D-Glucosamine [cytoplasm]. D-glucosamine transport via diffusion (extracellular to periplasm), no gene assigned. NOTES: added after the Biolog update (PR #149); seed:rxn08593;D-Glucosamine_C Source
- D-Glucosamine [cytoplasm] -> D-Glucosamine [extracellular]. D-glucosamine transport via diffusion (extracellular to periplasm) (reversible), no gene assigned. NOTES: added after the Biolog update (PR #149); seed:rxn08593;D-Glucosamine_C Source
- 2-deoxy-D-ribose [extracellular] -> 2-deoxy-D-ribose [cytoplasm]. 2-deoxy-D-ribose transport, encoded by RAG1_KLULA. NOTES: added after the Biolog update (PR #149); 2-deoxy-D-ribose_C Source
- 2-deoxy-D-ribose [cytoplasm] -> 2-deoxy-D-ribose [extracellular]. 2-deoxy-D-ribose transport (reversible), encoded by RAG1_KLULA. NOTES: added after the Biolog update (PR #149); 2-deoxy-D-ribose_C Source
- H+ [extracellular] + L-citrulline [extracellular] -> H+ [cytoplasm] + L-citrulline [cytoplasm]. L-Citrulline transport in via proton symport, encoded by KLLA0_C01606g or Q6CW55_KLULA or Q6CX68_KLULA or KLLA0_A06886g or Q6CX27_KLULA or KLLA0_F01012g. NOTES: added after the Biolog update (PR #149); seed:rxn05674;L-citrulline_N Source
- H+ [cytoplasm] + L-citrulline [cytoplasm] -> H+ [extracellular] + L-citrulline [extracellular]. L-Citrulline transport in via proton symport (reversible), encoded by KLLA0_C01606g or Q6CW55_KLULA or Q6CX68_KLULA or KLLA0_A06886g or Q6CX27_KLULA or KLLA0_F01012g. NOTES: added after the Biolog update (PR #149); seed:rxn05674;L-citrulline_N Source
- glycerone [extracellular] -> glycerone [cytoplasm]. Dihydroxyacetone transport via facilitated diffusion, no gene assigned. NOTES: added after the Biolog update (PR #149); seed:rxn05532;glycerone_C Source
- glycerone [cytoplasm] -> glycerone [extracellular]. Dihydroxyacetone transport via facilitated diffusion (reversible), no gene assigned. NOTES: added after the Biolog update (PR #149); seed:rxn05532;glycerone_C Source
- N-acetyl-L-glutamate [extracellular] -> N-acetyl-L-glutamate [cytoplasm]. N-acetyl-L-glutamate transport, no gene assigned. NOTES: added after the Biolog update (PR #149); N-acetyl-L-glutamate_N Source
- N-acetyl-L-glutamate [cytoplasm] -> N-acetyl-L-glutamate [mitochondrion]. N-acetyl-L-glutamate transport, no gene assigned. NOTES: added after the Biolog update (PR #149); N-acetyl-L-glutamate_N Source
- N-acetyl-L-glutamate [mitochondrion] -> N-acetyl-L-glutamate [cytoplasm]. N-acetyl-L-glutamate transport (reversible), no gene assigned. NOTES: added after the Biolog update (PR #149); N-acetyl-L-glutamate_N Source
- N-acetyl-L-glutamate [cytoplasm] -> N-acetyl-L-glutamate [extracellular]. N-acetyl-L-glutamate transport (reversible), no gene assigned. NOTES: added after the Biolog update (PR #149); N-acetyl-L-glutamate_N Source
- H+ [extracellular] + lipoamide [extracellular] -> H+ [cytoplasm] + lipoamide [cytoplasm]. Lipoamide transport via proton symport, no gene assigned. NOTES: added after the Biolog update (PR #149); seed:rxn12577;lipoamide_S Source
- H+ [cytoplasm] + lipoamide [cytoplasm] -> H+ [extracellular] + lipoamide [extracellular]. Lipoamide transport via proton symport (reversible), no gene assigned. NOTES: added after the Biolog update (PR #149); seed:rxn12577;lipoamide_S Source
- acetoacetate [extracellular] -> acetoacetate [cytoplasm]. Acetoacetate transport via diffusion, encoded by Q6CLF9_KLULA or Kluyveromyces_lactis@Seq_2740. NOTES: added after the Biolog update (PR #149); rhea:29751;acetoacetate_C Source
- acetoacetate [cytoplasm] -> acetoacetate [extracellular]. Acetoacetate transport via diffusion (reversible), encoded by Q6CLF9_KLULA or Kluyveromyces_lactis@Seq_2740. NOTES: added after the Biolog update (PR #149); rhea:29751;acetoacetate_C Source
- H+ + NADH + acetoacetate -> NAD + (R)-3-hydroxybutanoate in the cytoplasm. (R)-3-Hydroxybutanoate:D+ oxidoreductase (reversible) (EC 1.1.1.30), encoded by KLLA0_D19933g or KLLA0_E09857g.
- NAD + (R)-3-hydroxybutanoate -> H+ + NADH + acetoacetate in the cytoplasm. (R)-3-Hydroxybutanoate:D+ oxidoreductase (EC 1.1.1.30), encoded by KLLA0_D19933g or KLLA0_E09857g.
- H2O + trans-2,cis-9-octadecadienoyl-CoA -> coenzyme A + H+ + (9Z,12Z)-octadecadienoate in the cytoplasm. palmitoyl-CoA hydrolase (EC 3.1.2.-, 3.1.2.2), no gene assigned. NOTES: metabolites observed in metabolomics data (PR #156)
- ATP + coenzyme A + (9Z,12Z)-octadecadienoate -> AMP + diphosphate + trans-2,cis-9-octadecadienoyl-CoA in the cytoplasm. long-chain-fatty-acid---CoA ligase (EC 6.2.1.3), no gene assigned. NOTES: metabolites observed in metabolomics data (PR #156)
- H+ [extracellular] + Ca(2+) [extracellular] -> H+ [cytoplasm] + Ca(2+) [cytoplasm]. Ca(2+) transport, encoded by Q6CY24_KLULA. NOTES:added for BiomassUpdate (PR #174)
- H+ [cytoplasm] + Ca(2+) [cytoplasm] -> H+ [extracellular] + Ca(2+) [extracellular]. Ca(2+) transport (reversible), encoded by Q6CY24_KLULA. NOTES:added for BiomassUpdate (PR #174)
- H+ [extracellular] + Cu2(+) [extracellular] -> H+ [cytoplasm] + Cu2(+) [cytoplasm]. Cu2(+) transport, encoded by Q6CY24_KLULA. NOTES:added for BiomassUpdate (PR #174)
- H+ [cytoplasm] + Cu2(+) [cytoplasm] -> H+ [extracellular] + Cu2(+) [extracellular]. Cu2(+) transport (reversible), encoded by Q6CY24_KLULA. NOTES:added for BiomassUpdate (PR #174)
- 3-(4-hydroxyphenyl)pyruvate [cytoplasm] + H+ [cytoplasm] -> 3-(4-hydroxyphenyl)pyruvate [peroxisome] + H+ [peroxisome]. 3-(4-hydroxyphenyl)pyruvate transport, no gene assigned. NOTES: added after Gapfilling (PR #185); MNXR94845
- 3-(4-hydroxyphenyl)pyruvate [peroxisome] + H+ [peroxisome] -> 3-(4-hydroxyphenyl)pyruvate [cytoplasm] + H+ [cytoplasm]. 3-(4-hydroxyphenyl)pyruvate transport (reversible), no gene assigned. NOTES: added after Gapfilling (PR #185); MNXR94845
- NAD + propan-2-ol -> H+ + NADH + acetone in the cytoplasm. propan-2-ol:D+ oxidoreductase (EC 1.1.1.-), encoded by KLLA0_D19929g or KLLA0_B00451g.
- H+ + NADH + acetone -> NAD + propan-2-ol in the cytoplasm. propan-2-ol:D+ oxidoreductase (reversible) (EC 1.1.1.-), encoded by KLLA0_D19929g or KLLA0_B00451g.
- FADH2 + 3-methylbut-2-enoyl-CoA -> FAD + H+ + 3-methylbutanoyl-CoA in the cytoplasm. "3-methylbutanoyl-CoA:electron-transfer flavoprotein 2,3-oxidoreductase" (EC 1.3.8.7), encoded by KLLA0_E15181g.
- FAD + H+ + 3-methylbutanoyl-CoA -> FADH2 + 3-methylbut-2-enoyl-CoA in the cytoplasm. "3-methylbutanoyl-CoA:electron-transfer flavoprotein 2,3-oxidoreductase" (reversible) (EC 1.3.8.7), encoded by KLLA0_E15181g.
- H+ + NADH + D-erythrulose -> NAD + erythritol in the cytoplasm. MNXR121148, encoded by KLLA0_E24003g. NOTES: added after Gapfilling;
- H+ [cytoplasm] + erythritol [cytoplasm] -> H+ [extracellular] + erythritol [extracellular]. TRANS-RXNAVI-26524.ce.brachyexp.ERYTHRITOL_ERYTHRITOL, no gene assigned. NOTES: added after Gapfilling;
- H+ [extracellular] + erythritol [extracellular] -> H+ [cytoplasm] + erythritol [cytoplasm]. TRANS-RXNAVI-26524.ce.brachyexp.ERYTHRITOL_ERYTHRITOL (reversible), no gene assigned. NOTES: added after Gapfilling;
- NAD + erythritol -> H+ + NADH + D-erythrulose in the cytoplasm. MNXR121148 (reversible), encoded by KLLA0_E24003g. NOTES: added after Gapfilling;
- ATP + D-erythrulose -> ADP + H+ + D-erythrulose 4-phosphate in the cytoplasm. ATP:D-erythrulose 4-phosphotransferase (EC 2.7.1.210), encoded by Q6CWD8_KLULA. NOTES: added after Gapfilling;
- H+ + NADPH + oxygen + ethylamine -> acetaldehyde + ammonium + H2O + NADP(+) in the cytoplasm. MNXR118188, no gene assigned. NOTES: added after Gapfilling;
- H+ [cytoplasm] + ethylamine [cytoplasm] -> H+ [extracellular] + ethylamine [extracellular]. Ethylamine transport in via proton symport, no gene assigned. NOTES: added after Gapfilling;
- H+ [extracellular] + ethylamine [extracellular] -> H+ [cytoplasm] + ethylamine [cytoplasm]. Ethylamine transport in via proton symport (reversible), no gene assigned. NOTES: added after Gapfilling;
- H+ [cytoplasm] + Mannitol [cytoplasm] -> H+ [extracellular] + Mannitol [extracellular]. TRANS-RXNAVI-26524.ce.brachyexp.MANNITOL_MANNITOL, no gene assigned. NOTES: added after Gapfilling;
- H+ [extracellular] + Mannitol [extracellular] -> H+ [cytoplasm] + Mannitol [cytoplasm]. TRANS-RXNAVI-26524.ce.brachyexp.MANNITOL_MANNITOL (reversible), no gene assigned. NOTES: added after Gapfilling;
- H+ [cytoplasm] + propane-1,2-diol [cytoplasm] -> H+ [extracellular] + propane-1,2-diol [extracellular]. Propane-1,2-diol transport via proton symport, no gene assigned. NOTES: added after Gapfilling;
- H+ [extracellular] + propane-1,2-diol [extracellular] -> H+ [cytoplasm] + propane-1,2-diol [cytoplasm]. Propane-1,2-diol transport via proton symport (reversible), no gene assigned. NOTES: added after Gapfilling;
- H+ + NADPH + 2-dehydro-D-gluconate -> NADP(+) + D-gluconate in the cytoplasm. D-gluconate:NADP+ 2-oxidoreductase (EC 1.1.1.215), no gene assigned. NOTES: added after Gapfilling;
- H+ [cytoplasm] + 2-dehydro-D-gluconate [cytoplasm] -> H+ [extracellular] + 2-dehydro-D-gluconate [extracellular]. 2-ketogluconate transporter, no gene assigned. NOTES: added after Gapfilling;
- H+ [extracellular] + 2-dehydro-D-gluconate [extracellular] -> H+ [cytoplasm] + 2-dehydro-D-gluconate [cytoplasm]. 2-ketogluconate transporter (reversible), no gene assigned. NOTES: added after Gapfilling;
- NAD + galactitol -> H+ + NADH + L-xylo-3-hexulose in the cytoplasm. MNXR117337 (EC 1.1.1.12), encoded by Q6CRY3_KLULA. NOTES: added after Gapfilling;
- H+ + NADH + L-xylo-3-hexulose -> NAD + galactitol in the cytoplasm. MNXR117337 (reversible) (EC 1.1.1.12), encoded by Q6CRY3_KLULA. NOTES: added after Gapfilling;